Biotin metabolism - Bombyx mandarina (wild silkworm)
KEGG pathway bman00780
Organism: Bombyx mandarina (wild silkworm) (Eukaryotes > Animals > Insects > Lepidoptera)
Projected from a reference pathway through KEGG orthologs, so not all of it need apply to this organism.
Class: Metabolism > Metabolism of cofactors and vitamins

[Reactions]
* Malonyl-[acp] methyl ester => 3-Ketoglutaryl-[acp] methyl ester. Malonyl-[acp] methyl ester + Malonyl-[acyl-carrier protein] <=> 3-Ketoglutaryl-[acp] methyl ester + CO2 + Acyl-carrier protein (R10115, EC 2.3.1.179). Catalysed by 3-oxoacyl-[acyl-carrier-protein] synthase II: 114251030.
* Glutaryl-[acp] methyl ester => 3-Ketopimeloyl-[acp] methyl ester. Glutaryl-[acp] methyl ester + Malonyl-[acyl-carrier protein] <=> 3-Ketopimeloyl-[acp] methyl ester + CO2 + Acyl-carrier protein (R10119, EC 2.3.1.179). Catalysed by 3-oxoacyl-[acyl-carrier-protein] synthase II: 114251030.
* Biotin => Biotinyl-5'-AMP. ATP + Biotin <=> Diphosphate + Biotinyl-5'-AMP (R01074, EC 6.3.4.10, 6.3.4.11, 6.3.4.15, 6.3.4.9). Catalysed by biotin---protein ligase: 114239389, Hcs (114249541).
* Biotinyl-5'-AMP => Holo-[carboxylase]. Biotinyl-5'-AMP + Apo-[carboxylase] <=> AMP + Holo-[carboxylase] (R05145, EC 6.3.4.10, 6.3.4.11, 6.3.4.15, 6.3.4.9). Catalysed by biotin---protein ligase: 114239389, Hcs.
